Organism: Lotus japonicus
Source: MapMan bin assignment (PLAZA 5.0)

Genes assigned to this bin (1):
- Lj1g0017855

MapMan bin: Protein modification > phosphorylation > TKL protein kinase superfamily > RLCK-IX receptor-like protein kinase families > receptor-like protein kinase (RLCK-IXa)
Identifier: 18.4.1.39.1
Parent bin: Protein modification > phosphorylation > TKL protein kinase superfamily > RLCK-IX receptor-like protein kinase families
